Organism: Ananas comosus
Source: PineappleCyc enzyme list, placed on PMN pathways by enzyme name (computationally predicted pathway/genome database)

Reactions in order:
1. ammonium + L-glutamate + ATP => H+ + L-glutamine + ADP + phosphate (EC 6.3.1.2)
   enzyme: glutamine synthetase, encoded by Aco014649, Aco018423, Aco009254, Aco002967, Aco014656, Aco029528, Aco013424

Genes (7): Aco014649, Aco018423, Aco009254, Aco002967, Aco014656, Aco029528, Aco013424

This is the pathway L-glutamine biosynthesis I

Identifier: GLNSYN-PWY
Synonyms: L-glutamine - L-glutamate pathway
Pathway class: Ammonia Assimilation; L-glutamine Biosynthesis
Part of: ammonia assimilation cycle I
Linked pathways: L-glutamate -> L-glutamate Biosynthesis
Evidence in the reference record: experimental

Summary (from the reference record of this pathway):
In addition to be a building block for protein synthesis, glutamine, along with glutamate, asparagine, and aspartate are used to transport nitrogen through out the plant, and they represent 70% total free amino acids in Arabidopsis. Nitrogen is first assimilated from the soil into glutamine and glutamate via glutamine synthetase and glutamate synthase, and later into aspartate and asparagine via aspartate aminotransferase and asparagine synthetase. Plants have two types of glutamine synthetase isoenzymes: one located in the cytosol (GS1) and the other in the chloroplast (GS2). The Arabidopsis GS1 is encoded by a small family of five genes, whereas GS2 is encoded by a single gene. GS1 is the major form of glutamine synthetase detected in the root. In leaves, both GS1 and GS2 are abundant. GS1 is induced by sucrose. GS2 is induced by light (indeed phytochrome) and sucrose. The sucrose-inductions of GS1 and GS2 are at both mRNA and enzyme activity levels. In contrast, amino acids (aspartate, asparagine, glutamate and glutamine) were shown to have an antagonistic effect on the sucrose-induction of GS1 and GS2. Thus, the metabolic regulation of GS1 and GS2 in plant is controlled by the relative ratio of carbon versus nitrogen[PMID 10482686].
